Protein homeostasis > proteolysis > metallopeptidase activities
Chara braunii, MapMan bin assignment (PLAZA 5.0)

Identifier: 19.4.5
Parent bin: Protein homeostasis > proteolysis
Child terms with annotated genes: Protein homeostasis > proteolysis > metallopeptidase activities > M3-class metalloprotease (2); Protein homeostasis > proteolysis > metallopeptidase activities > M8-class metalloprotease (Leishmanolysin) (3); Protein homeostasis > proteolysis > metallopeptidase activities > M10-class metalloprotease (Matrixin) (2); Protein homeostasis > proteolysis > metallopeptidase activities > M16 families (6); Protein homeostasis > proteolysis > metallopeptidase activities > M48 families (2); Protein homeostasis > proteolysis > metallopeptidase activities > aminopeptidase activities (15); Protein homeostasis > proteolysis > metallopeptidase activities > carboxypeptidase activities (6); Protein homeostasis > proteolysis > metallopeptidase activities > FtsH endopeptidase activities (6)

Protein homeostasis > proteolysis > metallopeptidase activities > M3-class metalloprotease (2):
CBR_g51495, CBR_g38873

Protein homeostasis > proteolysis > metallopeptidase activities > M8-class metalloprotease (Leishmanolysin) (3):
CBR_g38919, CBR_g2789, CBR_g32472

Protein homeostasis > proteolysis > metallopeptidase activities > M10-class metalloprotease (Matrixin) (2):
CBR_g51203, CBR_g28681

Protein homeostasis > proteolysis > metallopeptidase activities > M16 families (6):
CBR_g12082, CBR_g27959, CBR_g39508, CBR_g45246, CBR_g49619, CBR_g49621

Protein homeostasis > proteolysis > metallopeptidase activities > M48 families (2):
CBR_g23782, CBR_g433

Protein homeostasis > proteolysis > metallopeptidase activities > aminopeptidase activities (15):
CBR_g30331, CBR_g10870, CBR_g23468, CBR_g54179, CBR_g28088, CBR_g39263, CBR_g30016, CBR_g3809, CBR_g52643, CBR_g18681, CBR_g39264, CBR_g951, CBR_g45218, CBR_g30015, CBR_g19023

Protein homeostasis > proteolysis > metallopeptidase activities > carboxypeptidase activities (6):
CBR_g24397, CBR_g54174, CBR_g54226, CBR_g30849, CBR_g52184, CBR_g21981

Protein homeostasis > proteolysis > metallopeptidase activities > FtsH endopeptidase activities (6):
CBR_g4126, CBR_g26105, CBR_g45455, CBR_g36283, CBR_g39893, CBR_g8658
